Organism: Mus musculus (translated from human by orthology)
Evidence: text mining, prediction, high-throughput screens or automatic expansion of pathway diagrams; not curated as such by hand

Text-mined or predicted regulation:
1. Transcription factors without a cited paper, each regulates transcription of [this gene product]: Cebpa, Egr1, Foxa1, Foxp1, Gata3, Stat1, Tal1, Tfap2c [PAZAR, DoRothEA confidence D]; Ctcf [ENCODE-proximal, JASPAR, PAZAR, DoRothEA confidence C]; Ets1, Hnf4a [JASPAR, PAZAR, DoRothEA confidence C]; Gabpa, Rad21, Setdb1 [ENCODE-proximal]

Target: Cyren
Identifier: Q8BHZ5
Protein name: Cell cycle regulator of non-homologous end joining